Organism: Rattus norvegicus (translated from human by orthology)

Regulation collected from pathway and interaction resources:
- A0A0G2JSI8 regulates transcription of [this gene product] [HTRIdb; PMID 20610535]
- Binding partners, no direction known: A0A8I6GL70 [HPRD, SPIKE; PMID 16713569]; Ctnna2 [IntAct, Lit-BM-17; PMID 16182284]; Pnkp [HuRI, IntAct; PMID 25416956, 32296183]; Zbtb2 [HINT, HuRI, IntAct; PMID 33961781, 32296183]

Target: A0A8I6AE94
Identifier: A0A8I6AE94